Methionine and cysteine metabolism in Clostridium pasteurianum BC1
Subsystem of AGORA2 Clostridium pasteurianum BC1, a genome-scale metabolic model of Clostridium pasteurianum BC1, version 2.01. It holds 21 reactions and 30 genes.

1. O-Acetyl-L-homoserine acetate-lyase, EC 2.5.1.49
   O-Acetyl-L-homoserine + Reduced thioredoxin + thiosulfate(2-) <=> Acetate + H+ + L-homocysteine + Sulfite + Oxidized thioredoxin  (cytosol)
   Genes: CLOPA_RS19700 or CLOPA_RS20490 or CLOPA_RS07660 or CLOPA_RS04425 or CLOPA_RS00760 or CLOPA_RS19755

2. cysteine synthase (Thiosulfate), EC 2.5.1.47
   O-Acetyl-L-serine + Reduced thioredoxin + thiosulfate(2-) <=> Acetate + L-cysteine + H+ + Sulfite + Oxidized thioredoxin  (cytosol)
   Genes: CLOPA_RS02540 or CLOPA_RS08335 or CLOPA_RS15035 or CLOPA_RS19825 or CLOPA_RS19760

3. Cysteine Desulfhydrase, EC 4.4.1.1
   L-cysteine + H2O => Hydrogen sulfide + Ammonium + Pyruvate  (cytosol)
   Genes: CLOPA_RS19045 or CLOPA_RS07895

4. O-acetylhomoserine (thiol)-lyase, EC 2.5.1.49
   O-Acetyl-L-homoserine + Hydrogen sulfide => Acetate + H+ + L-homocysteine  (cytosol)
   Genes: CLOPA_RS07660 or CLOPA_RS04425 or CLOPA_RS20490 or CLOPA_RS19700 or CLOPA_RS19755 or CLOPA_RS00760

5. Cystathionine Beta-Synthase, EC 4.2.1.22
   L-homocysteine + L-serine => L-cystathionine + H2O  (cytosol)
   Genes: CLOPA_RS19040

6. Cystathionine G-Lyase, EC 4.4.1.1
   L-cystathionine + H2O => 2-Oxobutanoate + L-cysteine + Ammonium  (cytosol)
   Genes: CLOPA_RS19045

7. O-Acetyl-L-homoserine succinate-lyase (adding cysteine), EC 2.5.1.48
   O-Acetyl-L-homoserine + L-cysteine => Acetate + L-cystathionine + H+  (cytosol)
   Genes: CLOPA_RS07890

8. cystathionine b-lyase, EC 4.4.1.8
   L-cystathionine + H2O => L-homocysteine + Ammonium + Pyruvate  (cytosol)
   Genes: CLOPA_RS07895

9. 5-MethyltetrahydrofolateL-homocysteine S-methyltransferase, EC 2.1.1.13
   5-Methyltetrahydrofolate + L-homocysteine <=> H+ + L-methionine + 5,6,7,8-Tetrahydrofolate  (cytosol)
   Genes: CLOPA_RS09620

10. Methionine Adenosyltransferase, EC 2.5.1.6
   ATP + H2O + L-methionine => S-Adenosyl-L-methionine + phosphate + Diphosphate  (cytosol)
   Genes: CLOPA_RS20565 or CLOPA_RS17595 or CLOPA_RS19550

11. S-Adenosyl-L-methionine DNA cytosine-5--methyltransferase
   S-Adenosyl-L-methionine + DNA cytosine => S-Adenosyl-L-homocysteine + DNA 5-methylcytosine + H+  (cytosol)
   Genes: CLOPA_RS19050

12. S-adenosylhomocysteine nucleosidase reversible, EC 3.2.2.9
   S-Adenosyl-L-homocysteine + H2O <=> Adenine + S-Ribosyl-L-homocysteine  (cytosol)
   Genes: CLOPA_RS13560 and CLOPA_RS13560

13. S-ribosylhomocysteine cleavage enzyme, EC 4.4.1.21
   S-Ribosyl-L-homocysteine => 4,5-dihydroxy-2,3-pentanedione + L-homocysteine  (cytosol)
   Genes: CLOPA_RS10130

14. L-methionine-S-oxide reductase, reversible, EC 1.8.4.13, 1.8.4.14
   L-Methionine Sulfoxide + Reduced thioredoxin <=> H2O + L-methionine + Oxidized thioredoxin  (cytosol)
   Genes: CLOPA_RS16285

15. O-succinylhomoserine lyase reversible, EC 4.2.99.9
   L-cysteine + O-Succinyl-L-homoserine <=> L-cystathionine + H+ + Succinate  (cytosol)
   Genes: CLOPA_RS07890

16. cysteine synthase, EC 2.5.1.47
   O-Acetyl-L-serine + Hydrogen sulfide => Acetate + L-cysteine + H+  (cytosol)
   Genes: CLOPA_RS15035 or CLOPA_RS08335 or CLOPA_RS02540 or CLOPA_RS19760 or CLOPA_RS19825

17. O-succinylhomoserine lyase (H2S), irreversible, EC 4.2.99.9
   Hydrogen sulfide + O-Succinyl-L-homoserine => H+ + L-homocysteine + Succinate  (cytosol)
   Genes: CLOPA_RS00760 or CLOPA_RS19755 or CLOPA_RS20490 or CLOPA_RS19700 or CLOPA_RS07660 or CLOPA_RS04425

18. homoserine O-succinyltransferase, EC 2.3.1.46
   L-homoserine + Succinyl-CoA => CoA + O-Succinyl-L-homoserine  (cytosol)
   Genes: CLOPA_RS20825 or CLOPA_RS07655

19. O-succinylhomoserine lyase (elimination)
   H2O + O-Succinyl-L-homoserine => 2-Oxobutanoate + H+ + Ammonium + Succinate  (cytosol)
   Genes: CLOPA_RS07890

20. Serine acetyltransferase (EC 2.3.1.30)
   Acetyl-CoA + L-serine => O-Acetyl-L-serine + CoA  (cytosol)
   Genes: CLOPA_RS02130 or CLOPA_RS06055 or CLOPA_RS04110

21. L-Serine Ammonia-Lyase Ec:4.3.1.17
   L-serine => Ammonium + Pyruvate  (cytosol)
   Genes: CLOPA_RS05965 and CLOPA_RS05970

Genes: CLOPA_RS13560, CLOPA_RS07660, CLOPA_RS04425, CLOPA_RS20490, CLOPA_RS19700, CLOPA_RS19755, CLOPA_RS00760, CLOPA_RS19050, CLOPA_RS19045, CLOPA_RS07895, CLOPA_RS15035, CLOPA_RS08335, CLOPA_RS02540, CLOPA_RS19760, CLOPA_RS19825, CLOPA_RS19040, CLOPA_RS20825, CLOPA_RS07655, CLOPA_RS20565, CLOPA_RS17595, CLOPA_RS19550, CLOPA_RS07890, CLOPA_RS16285, CLOPA_RS09620, CLOPA_RS10130, CLOPA_RS02130, CLOPA_RS06055, CLOPA_RS04110, CLOPA_RS05965, CLOPA_RS05970